Phosphatidylserine biosynthesis in Bos indicus x Bos taurus

Class: Phospholipid metabolism. Proteins placed by automatic annotation (unreviewed entries).

Member: L-serine-phosphatidylethanolamine phosphatidyltransferase (EC 2.7.8.29). Genes: PTDSS2 (A0A4W2IRK5)
  a 1,2-diacyl-sn-glycero-3-phosphoethanolamine + L-serine = a 1,2-diacyl-sn-glycero-3-phospho-L-serine + ethanolamine [RHEA:27606]
  1-hexadecanoyl-2-(4Z,7Z,10Z,13Z,16Z,19Z-docosahexaenoyl)-sn-glycero-3-phosphoethanolamine + L-serine = 1-hexadecanoyl-2-(4Z,7Z,10Z,13Z,16Z,19Z-docosahexaenoyl)-sn-glycero-3-phosphoserine + ethanolamine [RHEA:41488]
  1-octadecanoyl-2-(5Z,8Z,11Z,14Z)-eicosatetraenoyl-sn-glycero-3-phosphoethanolamine + L-serine = 1-octadecanoyl-2-(5Z,8Z,11Z,14Z)-eicosatetraenoyl-sn-glycero-3-phosphoserine + ethanolamine [RHEA:41500]
  1-hexadecanoyl-2-(9Z-octadecenoyl)-sn-glycero-3-phosphoethanolamine + L-serine = 1-hexadecanoyl-2-(9Z-octadecenoyl)-sn-glycero-3-phospho-L-serine + ethanolamine [RHEA:41484]
  1-(1Z-octadecenyl)-2-(4Z,7Z,10Z,13Z,16Z,19Z-docosahexaenoyl)-sn-glycero-3-phosphoethanolamine + L-serine = 1-(1Z-octadecenyl)-2-(4Z,7Z,10Z,13Z,16Z,19Z-docosahexaenoyl)-sn-glycero-3-phospho-L-serine + ethanolamine [RHEA:41496]
  1-octadecanoyl-2-(9Z-octadecenoyl)-sn-glycero-3-phosphoethanolamine + L-serine = 1-octadecanoyl-2-(9Z-octadecenoyl)-sn-glycero-3-phospho-L-serine + ethanolamine [RHEA:40795]
  1-(1Z-octadecenyl)-2-(5Z,8Z,11Z,14Z- eicosatetraenoyl)-sn-glycero-3-phosphoethanolamine + L-serine = 1-(1Z-octadecenyl)-2-(5Z,8Z,11Z,14Z-eicosatetraenoyl)-sn-glycero-3-phospho-L-serine + ethanolamine [RHEA:41604]
  1-(1Z-octadecenyl)-2-(9Z-octadecenoyl)-sn-glycero-3-phosphoethanolamine + L-serine = 1-(1Z-octadecenyl)-2-(9Z-octadecenoyl)-sn-glycero-3-phospho-L-serine + ethanolamine [RHEA:41600]
  1-octadecanoyl-2-(4Z,7Z,10Z,13Z,16Z,19Z-docosahexaenoyl)-sn-glycero-3-phosphoethanolamine + L-serine = 1-octadecanoyl-2-(4Z,7Z,10Z,13Z,16Z,19Z-docosahexaenoyl)-sn-glycero-3-phosphoserine + ethanolamine [RHEA:41492]
Member: L-serine-phosphatidylethanolamine phosphatidyltransferase (EC 2.7.8.29). Genes: PTDSS2 (A0A4W2H8J3)
  a 1,2-diacyl-sn-glycero-3-phosphoethanolamine + L-serine = a 1,2-diacyl-sn-glycero-3-phospho-L-serine + ethanolamine [RHEA:27606]
  1-(1Z-octadecenyl)-2-(9Z-octadecenoyl)-sn-glycero-3-phosphoethanolamine + L-serine = 1-(1Z-octadecenyl)-2-(9Z-octadecenoyl)-sn-glycero-3-phospho-L-serine + ethanolamine [RHEA:41600]
  1-(1Z-octadecenyl)-2-(4Z,7Z,10Z,13Z,16Z,19Z-docosahexaenoyl)-sn-glycero-3-phosphoethanolamine + L-serine = 1-(1Z-octadecenyl)-2-(4Z,7Z,10Z,13Z,16Z,19Z-docosahexaenoyl)-sn-glycero-3-phospho-L-serine + ethanolamine [RHEA:41496]
  1-hexadecanoyl-2-(9Z-octadecenoyl)-sn-glycero-3-phosphoethanolamine + L-serine = 1-hexadecanoyl-2-(9Z-octadecenoyl)-sn-glycero-3-phospho-L-serine + ethanolamine [RHEA:41484]
  1-octadecanoyl-2-(5Z,8Z,11Z,14Z)-eicosatetraenoyl-sn-glycero-3-phosphoethanolamine + L-serine = 1-octadecanoyl-2-(5Z,8Z,11Z,14Z)-eicosatetraenoyl-sn-glycero-3-phosphoserine + ethanolamine [RHEA:41500]
  1-(1Z-octadecenyl)-2-(5Z,8Z,11Z,14Z- eicosatetraenoyl)-sn-glycero-3-phosphoethanolamine + L-serine = 1-(1Z-octadecenyl)-2-(5Z,8Z,11Z,14Z-eicosatetraenoyl)-sn-glycero-3-phospho-L-serine + ethanolamine [RHEA:41604]
  1-octadecanoyl-2-(9Z-octadecenoyl)-sn-glycero-3-phosphoethanolamine + L-serine = 1-octadecanoyl-2-(9Z-octadecenoyl)-sn-glycero-3-phospho-L-serine + ethanolamine [RHEA:40795]
  1-hexadecanoyl-2-(4Z,7Z,10Z,13Z,16Z,19Z-docosahexaenoyl)-sn-glycero-3-phosphoethanolamine + L-serine = 1-hexadecanoyl-2-(4Z,7Z,10Z,13Z,16Z,19Z-docosahexaenoyl)-sn-glycero-3-phosphoserine + ethanolamine [RHEA:41488]
  1-octadecanoyl-2-(4Z,7Z,10Z,13Z,16Z,19Z-docosahexaenoyl)-sn-glycero-3-phosphoethanolamine + L-serine = 1-octadecanoyl-2-(4Z,7Z,10Z,13Z,16Z,19Z-docosahexaenoyl)-sn-glycero-3-phosphoserine + ethanolamine [RHEA:41492]
Member: L-serine-phosphatidylethanolamine phosphatidyltransferase (EC 2.7.8.29). Genes: PTDSS1 (A0A4W2CPV2)
  a 1,2-diacyl-sn-glycero-3-phosphoethanolamine + L-serine = a 1,2-diacyl-sn-glycero-3-phospho-L-serine + ethanolamine [RHEA:27606]
  a 1,2-diacyl-sn-glycero-3-phosphocholine + L-serine = a 1,2-diacyl-sn-glycero-3-phospho-L-serine + choline [RHEA:45088]
